Organism: Phocaeicola massiliensis B84634 = Timone 84634 = DSM 17679 = JCM 13223. Proteins placed by automatic annotation (unreviewed entries).

Sub-pathway: L-glutamate 5-semialdehyde from L-glutamate
Step 1 of 2: glutamate 5-kinase (EC 2.7.2.11). Genes: proB (HMPREF1534_02481, U6RBK4)
  L-glutamate + ATP = L-glutamyl 5-phosphate + ADP [RHEA:14877]
Step 2 of 2: glutamate-5-semialdehyde dehydrogenase (EC 1.2.1.41). Genes: proA (HMPREF1534_02480, U6RFP0)
  L-glutamate 5-semialdehyde + phosphate + NADP(+) = L-glutamyl 5-phosphate + NADPH + H(+) [RHEA:19541]

Sub-pathway: L-proline from L-glutamate 5-semialdehyde
Step 1 of 1: pyrroline-5-carboxylate reductase (EC 1.5.1.2). Genes: proC (HMPREF1534_02495, U6RFQ0)
  L-proline + NADP(+) = (S)-1-pyrroline-5-carboxylate + NADPH + 2 H(+) [RHEA:14109]
  L-proline + NAD(+) = (S)-1-pyrroline-5-carboxylate + NADH + 2 H(+) [RHEA:14105]

Pathway: L-proline biosynthesis (amino-acid biosynthesis) in Phocaeicola massiliensis B84634 = Timone 84634 = DSM 17679 = JCM 13223.
